A KEGG organism pathway
Organism: Rhodanobacter glycinis (Prokaryotes > Bacteria > other Gammaproteobacteria > Rhodanobacter)
Projected from a reference pathway through KEGG orthologs, so not all of it need apply to this organism.
Only part of this genome's gene assignments is listed here.

[Interactions and regulation (reference wiring, genes placed by orthology)]
- D-Mannose is linked to CS053_14205 [manXa] (relation type not given).
- CS053_14205 [manXa] is linked to D-Mannose 6-phosphate (relation type not given).

[Genes]
- CS053_14205: PTS fructose IIA subunit family protein [K02793; EC 2.7.1.191]
- ptsP (CS053_14215): phosphoenolpyruvate-protein phosphotransferase (PTS system enzyme I) [K08483; EC 2.7.3.9]

This pathway is Phosphotransferase system (PTS) - Rhodanobacter glycinis.
KEGG pathway rgl02060
Class: Environmental Information Processing > Membrane transport
